# Lipid metabolism > fatty acid biosynthesis > acetyl-CoA generation > malonyl-CoA decarboxylase

Organism: Citrus clementina
Source: MapMan bin assignment (PLAZA 5.0)

Genes assigned to this bin (1):
- LOC18050697 (malonyl-CoA decarboxylase, mitochondrial)

Identifier: 5.1.2.4
Parent bin: Lipid metabolism > fatty acid biosynthesis > acetyl-CoA generation
